Organism: Rickettsia philipii str. 364D. Proteins placed by automatic annotation (unreviewed entries).

Sub-pathway: glutaryl-CoA from L-lysine
Step 6 of 6: dihydrolipoyllysine-residue succinyltransferase (EC 2.3.1.61). Genes: RSA_01240 (H6PWF1)
  N(6)-[(R)-dihydrolipoyl]-L-lysyl-[protein] + succinyl-CoA = N(6)-[(R)-S(8)-succinyldihydrolipoyl]-L-lysyl-[protein] + CoA [RHEA:15213]

Pathway: L-lysine degradation via saccharopine pathway (amino-acid degradation) in Rickettsia philipii str. 364D.
